CDP-diacylglycerol biosynthesis in Epilithonimonas hungarica

Class: Phospholipid metabolism. Proteins placed by automatic annotation (unreviewed entries).

Sub-pathway: CDP-diacylglycerol from sn-glycerol 3-phosphate
Step 3 of 3: phosphatidate cytidylyltransferase (EC 2.7.7.41). Genes: SAMN05421825_0123 (A0A1G7FJE7)
  a 1,2-diacyl-sn-glycero-3-phosphate + CTP + H(+) = a CDP-1,2-diacyl-sn-glycerol + diphosphate [RHEA:16229]
